MapMan bin: Cell wall organisation > hemicellulose > xyloglucan > biosynthesis > galactosyltransferase (XLT2)
Species: Setaria viridis
Database: MapMan bin assignment (PLAZA 5.0)
Identifier: 21.2.1.1.6
Parent bin: Cell wall organisation > hemicellulose > xyloglucan > biosynthesis

Genes assigned to this bin (2):
- LOC117863059 (xyloglucan galactosyltransferase XLT2)
- LOC117863352 (xyloglucan galactosyltransferase XLT2)
